Organism: Colletotrichum tanaceti. Proteins placed by automatic annotation (unreviewed entries).

Sub-pathway: (S)-allantoin from urate
Step 1 of 3: factor independent urate hydroxylase (EC 1.7.3.3). Genes: uaZ (CTA1_9531, A0A4U6X737)
  urate + O2 + H2O = 5-hydroxyisourate + H2O2 [RHEA:21368]

Pathway: urate degradation (purine metabolism) in Colletotrichum tanaceti.
